A KEGG organism pathway
Organism: Borrelia turcica (Prokaryotes > Bacteria > Spirochaetota > Borrelia)
Derived from the reference map by orthology, which does not show that the pathway is active here.

Reactions:
UDP-N-acetyl-alpha-D-glucosamine => UDP-N-acetyl-3-(1-carboxyvinyl)-D-glucosamine. Phosphoenolpyruvate + UDP-N-acetyl-alpha-D-glucosamine <=> UDP-N-acetyl-3-(1-carboxyvinyl)-D-glucosamine + Orthophosphate (R00660, EC 2.5.1.7). Catalysed by UDP-N-acetylglucosamine 1-carboxyvinyltransferase: murA (DB313_02485).
UDP-N-acetyl-3-(1-carboxyvinyl)-D-glucosamine => UDP-N-acetylmuramate. UDP-N-acetylmuramate + NAD+ <=> UDP-N-acetyl-3-(1-carboxyvinyl)-D-glucosamine + NADH + H+ (R03191, EC 1.3.1.98). Catalysed by UDP-N-acetylmuramate dehydrogenase: DB313_03120.
UDP-N-acetylmuramate => UDP-N-acetylmuramoyl-L-alanine. ATP + UDP-N-acetylmuramate + L-Alanine <=> ADP + Orthophosphate + UDP-N-acetylmuramoyl-L-alanine (R03193, EC 6.3.2.8). Catalysed by UDP-N-acetylmuramate--alanine ligase: DB313_04290.
UDP-N-acetylmuramoyl-L-alanine => UDP-N-acetylmuramoyl-L-alanyl-D-glutamate. ATP + UDP-N-acetylmuramoyl-L-alanine + D-Glutamate <=> ADP + Orthophosphate + UDP-N-acetylmuramoyl-L-alanyl-D-glutamate (R02783, EC 6.3.2.9). Catalysed by UDP-N-acetylmuramoylalanine--D-glutamate ligase: murD (DB313_03060).
UDP-N-acetylmuramoyl-L-alanyl-gamma-D-glutamyl-L-lysine + D-Alanyl-D-alanine => UDPMurNAc(oyl-L-Ala-D-gamma-Glu-L-Lys-D-Ala-D-Ala). ATP + UDP-N-acetylmuramoyl-L-alanyl-gamma-D-glutamyl-L-lysine + D-Alanyl-D-alanine <=> ADP + Orthophosphate + UDPMurNAc(oyl-L-Ala-D-gamma-Glu-L-Lys-D-Ala-D-Ala) (R04573, EC 6.3.2.10). Catalysed by UDP-N-acetylmuramoyl-tripeptide--D-alanyl-D-alanine ligase: DB313_01565.
UDPMurNAc(oyl-L-Ala-D-gamma-Glu-L-Lys-D-Ala-D-Ala) + di-trans,poly-cis-Undecaprenyl phosphate => MurAc(oyl-L-Ala-D-gamma-Glu-L-Lys-D-Ala-D-Ala)-diphospho-undecaprenol. UDPMurNAc(oyl-L-Ala-D-gamma-Glu-L-Lys-D-Ala-D-Ala) + di-trans,poly-cis-Undecaprenyl phosphate <=> UMP + MurAc(oyl-L-Ala-D-gamma-Glu-L-Lys-D-Ala-D-Ala)-diphospho-undecaprenol (R05629, EC 2.7.8.13). Catalysed by phospho-N-acetylmuramoyl-pentapeptide-transferase: DB313_01560.
MurAc(oyl-L-Ala-D-gamma-Glu-L-Lys-D-Ala-D-Ala)-diphospho-undecaprenol => Undecaprenyl-diphospho-N-acetylmuramoyl-(N-acetylglucosamine)-L-alanyl-gamma-D-glutamyl-L-lysyl-D-alanyl-D-alanine. MurAc(oyl-L-Ala-D-gamma-Glu-L-Lys-D-Ala-D-Ala)-diphospho-undecaprenol + UDP-N-acetyl-alpha-D-glucosamine <=> Undecaprenyl-diphospho-N-acetylmuramoyl-(N-acetylglucosamine)-L-alanyl-gamma-D-glutamyl-L-lysyl-D-alanyl-D-alanine + UDP (R05662, EC 2.4.1.227). Catalysed by UDP-N-acetylglucosamine--N-acetylmuramyl-(pentapeptide) pyrophosphoryl-undecaprenol N-acetylglucosamine transferase: murG (DB313_04020).
UDP-N-acetylmuramoyl-L-alanyl-D-glutamate => UDP-N-acetylmuramoyl-L-alanyl-gamma-D-glutamyl-meso-2,6-diaminopimelate. ATP + UDP-N-acetylmuramoyl-L-alanyl-D-glutamate + meso-2,6-Diaminoheptanedioate <=> ADP + Orthophosphate + UDP-N-acetylmuramoyl-L-alanyl-gamma-D-glutamyl-meso-2,6-diaminopimelate (R02788, EC 6.3.2.13). Catalysed by UDP-N-acetylmuramoyl-L-alanyl-D-glutamate--2,6-diaminopimelate ligase: DB313_01005.
UDP-N-acetylmuramoyl-L-alanyl-gamma-D-glutamyl-meso-2,6-diaminopimelate + D-Alanyl-D-alanine => UDP-N-acetylmuramoyl-L-alanyl-D-glutamyl-6-carboxy-L-lysyl-D-alanyl-D-alanine. ATP + UDP-N-acetylmuramoyl-L-alanyl-gamma-D-glutamyl-meso-2,6-diaminopimelate + D-Alanyl-D-alanine <=> ADP + Orthophosphate + UDP-N-acetylmuramoyl-L-alanyl-D-glutamyl-6-carboxy-L-lysyl-D-alanyl-D-alanine (R04617, EC 6.3.2.10). Catalysed by UDP-N-acetylmuramoyl-tripeptide--D-alanyl-D-alanine ligase: DB313_01565.
UDP-N-acetylmuramoyl-L-alanyl-D-glutamyl-6-carboxy-L-lysyl-D-alanyl-D-alanine + di-trans,poly-cis-Undecaprenyl phosphate => Undecaprenyl-diphospho-N-acetylmuramoyl-L-alanyl-D-glutamyl-meso-2,6-diaminopimeloyl-D-alanyl-D-alanine. UDP-N-acetylmuramoyl-L-alanyl-D-glutamyl-6-carboxy-L-lysyl-D-alanyl-D-alanine + di-trans,poly-cis-Undecaprenyl phosphate <=> UMP + Undecaprenyl-diphospho-N-acetylmuramoyl-L-alanyl-D-glutamyl-meso-2,6-diaminopimeloyl-D-alanyl-D-alanine (R05630, EC 2.7.8.13). Catalysed by phospho-N-acetylmuramoyl-pentapeptide-transferase: DB313_01560.
Undecaprenyl-diphospho-N-acetylmuramoyl-L-alanyl-D-glutamyl-meso-2,6-diaminopimeloyl-D-alanyl-D-alanine => Undecaprenyl-diphospho-N-acetylmuramoyl-(N-acetylglucosamine)-L-alanyl-D-glutamyl-meso-2,6-diaminopimeloyl-D-alanyl-D-alanine. Undecaprenyl-diphospho-N-acetylmuramoyl-L-alanyl-D-glutamyl-meso-2,6-diaminopimeloyl-D-alanyl-D-alanine + UDP-N-acetyl-alpha-D-glucosamine <=> Undecaprenyl-diphospho-N-acetylmuramoyl-(N-acetylglucosamine)-L-alanyl-D-glutamyl-meso-2,6-diaminopimeloyl-D-alanyl-D-alanine + UDP (R05032, EC 2.4.1.227). Catalysed by UDP-N-acetylglucosamine--N-acetylmuramyl-(pentapeptide) pyrophosphoryl-undecaprenol N-acetylglucosamine transferase: murG.
UDP-N-acetyl-3-(1-carboxyvinyl)-D-glucosamine => UDP-N-acetylmuramate. UDP-N-acetylmuramate + NADP+ <=> UDP-N-acetyl-3-(1-carboxyvinyl)-D-glucosamine + NADPH + H+ (R03192, EC 1.3.1.98). Catalysed by UDP-N-acetylmuramate dehydrogenase: DB313_03120.
D-Alanine <=> D-Alanyl-D-alanine. ATP + 2 D-Alanine <=> ADP + Orthophosphate + D-Alanyl-D-alanine (R01150, EC 6.3.2.4). Catalysed by D-alanine-D-alanine ligase: DB313_01000.
trans,trans-Farnesyl diphosphate => di-trans,poly-cis-Undecaprenyl diphosphate. trans,trans-Farnesyl diphosphate + 8 Isopentenyl diphosphate <=> di-trans,poly-cis-Undecaprenyl diphosphate + 8 Diphosphate (R06447, EC 2.5.1.31). Catalysed by undecaprenyl diphosphate synthase: uppS (DB313_00615).
di-trans,poly-cis-Undecaprenyl diphosphate => di-trans,poly-cis-Undecaprenyl phosphate. di-trans,poly-cis-Undecaprenyl diphosphate + H2O <=> di-trans,poly-cis-Undecaprenyl phosphate + Orthophosphate (R05627, EC 3.6.1.27). Catalysed by undecaprenyl-diphosphatase: DB313_01335.

Other genes on the map:
DB313_03830: penicillin-binding protein [K05366; EC 2.4.99.28, 3.4.16.4]
ftsW (DB313_01555): putative lipid II flippase FtsW [K03588; EC 2.4.99.28]
DB313_03765: rod shape-determining protein RodA [K05837; EC 2.4.99.28]
mrdA (DB313_03760): penicillin-binding protein 2 [K05515; EC 3.4.16.4]
DB313_00695: penicillin-binding protein [K03587; EC 3.4.16.4]
DB313_03155: D-alanyl-D-alanine carboxypeptidase [K07258; EC 3.4.16.4]
DB313_03045: D-alanyl-D-alanine carboxypeptidase [K07260; EC 3.4.17.14]

This pathway is Peptidoglycan biosynthesis - Borrelia turcica.
KEGG pathway btur00550
Class: Metabolism > Glycan biosynthesis and metabolism
